AMP biosynthesis via salvage pathway in Komagataella pastoris

Class: Purine metabolism. Proteins placed by automatic annotation (unreviewed entries).

Sub-pathway: AMP from adenine
Step 1 of 1: adenine phosphoribosyltransferase (EC 2.4.2.7). Genes: APT1 (ATY40_BA7503355, A0A1B2JFX6)
  AMP + diphosphate = 5-phospho-alpha-D-ribose 1-diphosphate + adenine [RHEA:16609]

Sub-pathway: AMP from adenosine
Step 1 of 1: adenosine kinase (EC 2.7.1.20). Genes: ADO1 (ATY40_BA7502037, A0A1B2JCY5)
  adenosine + ATP = AMP + ADP + H(+) [RHEA:20824]
